3-deoxy-D-manno-octulosonate biosynthesis in Pseudotabrizicola algicola

Class: Carbohydrate biosynthesis. Proteins placed by automatic annotation (unreviewed entries).

Sub-pathway: 3-deoxy-D-manno-octulosonate from D-ribulose 5-phosphate
Step 2 of 3: 3-deoxy-8-phosphooctulonate synthase (EC 2.5.1.55). Genes: kdsA (G3572_08250, A0A6B3RLY5)
  D-arabinose 5-phosphate + phosphoenolpyruvate + H2O = 3-deoxy-alpha-D-manno-2-octulosonate-8-phosphate + phosphate [RHEA:14053]
